L-isoleucine biosynthesis in Domibacillus aminovorans

Class: Amino-acid biosynthesis. Proteins placed by automatic annotation (unreviewed entries).

Sub-pathway: 2-oxobutanoate from L-threonine
Step 1 of 1: threonine ammonia-lyase (EC 4.3.1.19). Genes: ilvA (AWH49_04030, A0A177L137)
  L-threonine = 2-oxobutanoate + NH4(+) [RHEA:22108]

Sub-pathway: L-isoleucine from 2-oxobutanoate
Step 1 of 4: acetolactate synthase (EC 2.2.1.6). Genes: AWH49_00425 (A0A177LCT0), AWH49_00430 (A0A177LDU4)
  2 pyruvate + H(+) = (2S)-2-acetolactate + CO2 [RHEA:25249]
Step 2 of 4: ketol-acid reductoisomerase (NADP(+)) (EC 1.1.1.86); ketol-acid reductoisomerase [NAD(P)(+)] (EC 1.1.1.383). Genes: ilvC (AWH49_00420, A0A177LCN8)
  (2R)-2,3-dihydroxy-3-methylbutanoate + NADP(+) = (2S)-2-acetolactate + NADPH + H(+) [RHEA:22068]
  (2R,3R)-2,3-dihydroxy-3-methylpentanoate + NADP(+) = (S)-2-ethyl-2-hydroxy-3-oxobutanoate + NADPH + H(+) [RHEA:13493]
Step 3 of 4: dihydroxy-acid dehydratase (EC 4.2.1.9). Genes: ilvD (AWH49_00435, A0A177LD97)
  (2R)-2,3-dihydroxy-3-methylbutanoate = 3-methyl-2-oxobutanoate + H2O [RHEA:24809]
  (2R,3R)-2,3-dihydroxy-3-methylpentanoate = (S)-3-methyl-2-oxopentanoate + H2O [RHEA:27694]
Step 4 of 4: branched-chain-amino-acid transaminase (EC 2.6.1.42). Genes: AWH49_17770 (A0A177L415)
  L-valine + 2-oxoglutarate = 3-methyl-2-oxobutanoate + L-glutamate [RHEA:24813]
  L-leucine + 2-oxoglutarate = 4-methyl-2-oxopentanoate + L-glutamate [RHEA:18321]
  L-isoleucine + 2-oxoglutarate = (S)-3-methyl-2-oxopentanoate + L-glutamate [RHEA:24801]
